Selenocysteinyl-tRNA(Sec) biosynthesis in Bacillus gaemokensis

Class: Aminoacyl-tRNA biosynthesis. Proteins placed by automatic annotation (unreviewed entries).

Sub-pathway: L-seryl-tRNA(Sec) from L-serine and tRNA(Sec)
Step 1 of 1: serine--tRNA ligase (EC 6.1.1.11). Genes: serS (BAGA_24995, A0A073K398)
  tRNA(Sec) + L-serine + ATP = L-seryl-tRNA(Sec) + AMP + diphosphate + H(+) [RHEA:42580]
  tRNA(Ser) + L-serine + ATP = L-seryl-tRNA(Ser) + AMP + diphosphate + H(+) [RHEA:12292]
